Organism: Altererythrobacter epoxidivorans CGMCC 1.7731, genome GCF_001281485.1 (Alphaproteobacteria); 6 of 8 orthologous groups of one pathway present.

- PlsC, 1-acyl-sn-glycerol-3-phosphate acyltransferase (COG0204; EC 2.3.1.51): AMC99_RS07860 (WP_061925074.1, 306 aa), AMC99_RS10995 (WP_061926510.1, 231 aa), AMC99_RS11290 (WP_061926613.1, 213 aa)
- CdsA, CDP-diglyceride synthetase (COG0575; EC 2.7.7.41): AMC99_RS03360 (WP_061922774.1, 245 aa)
- Cls, Phosphatidylserine/phosphatidylglycerophosphate/cardiolipin synthase (COG1502; EC 2.7.8.8): AMC99_RS00990 (WP_061921632.1, 396 aa), AMC99_RS04580 (WP_061923406.1, 511 aa)
- Psd, Phosphatidylserine decarboxylase (COG0688; EC 4.1.1.65): AMC99_RS03320 (WP_061922743.1, 249 aa)
- PgsA, Phosphatidylglycerophosphate synthase (COG0558; EC 2.7.8.5): AMC99_RS03500 (WP_061927671.1, 197 aa), AMC99_RS06235 (WP_061924252.1, 378 aa)
- PgpB, Membrane-associated phospholipid phosphatase (COG0671; EC 3.1.3.27): AMC99_RS06505 (WP_198143585.1, 250 aa)
Not found in this genome: PlsB (COG2937), PgpA (COG1267)

Pathway or system: Phospholipid biosynthesis.
